Diterpenoid biosynthesis in Physcomitrella patens subsp. patens
Subsystem of Path2Models BMID000000140910, a genome-scale metabolic model of Physcomitrella patens subsp. patens. It holds 4 reactions and 2 genes.
The model assigns no subsystems; reactions are grouped by the KEGG pathway of their KEGG reaction, so a group may be only a fragment of its pathway. Arrows are two-way because the pipeline did not curate directions.

- Geranylgeranyl diphosphate <-> ent-copalyl diphosphate in the intracellular. ent-Copalyl-diphosphate lyase (EC 5.5.1.13), encoded by PHYPADRAFT_107108. KEGG R02068.
- H2O + NADP(+) + ent-kaur-16-en-19-oate <-> ent-kaur-16-en-19-al + dioxygen + NADPH in the intracellular. ent-Kaur-16-ene,NADPH:oxygen oxidoreductase (hydroxylating) (EC 1.14.13.78), encoded by PHYPADRAFT_151293. KEGG R06293.
- 2 H2O + ent-kaur-16-en-19-al + NADP(+) <-> H(+) + ent-kaur-16-en-19-ol + dioxygen + NADPH in the intracellular. ent-Kaur-16-ene,NADPH:oxygen oxidoreductase (hydroxylating) (EC 1.14.13.78), encoded by PHYPADRAFT_151293. KEGG R06292.
- H2O + ent-kaur-16-en-19-ol + NADP(+) <-> H(+) + ent-kaurene + dioxygen + NADPH in the intracellular. ent-kaur-16-ene,NADPH:oxygen oxidoreductase (hydroxylating) (EC 1.14.13.78), encoded by PHYPADRAFT_151293. KEGG R06291.